L-proline degradation into L-glutamate in Tannerella sp. oral taxon BU063 isolate Cell 6/7/9

Class: Amino-acid degradation. Proteins placed by automatic annotation (unreviewed entries).

Sub-pathway: L-glutamate from L-proline
Step 2 of 2: L-glutamate gamma-semialdehyde dehydrogenase (EC 1.2.1.88). Genes: T231_10170 (W2CSA6)
  L-glutamate 5-semialdehyde + NAD(+) + H2O = L-glutamate + NADH + 2 H(+) [RHEA:30235]
